MapMan bin: DNA damage response > nucleotide excision repair (NER)
Species: Elaeis guineensis
Database: MapMan bin assignment (PLAZA 5.0)
Identifier: 14.6
Parent bin: DNA damage response
Child terms with annotated genes: DNA damage response > nucleotide excision repair (NER) > global genome nucleotide excision repair (GG-NER) (5); DNA damage response > nucleotide excision repair (NER) > transcription-coupled nucleotide excision repair (TC-NER) (6); DNA damage response > nucleotide excision repair (NER) > multi-functional TFIIh complex (13); DNA damage response > nucleotide excision repair (NER) > XPF-ERCC1 DNA repair endonuclease complex (2); DNA damage response > nucleotide excision repair (NER) > DNA repair endonuclease (XPG) (1)

DNA damage response > nucleotide excision repair (NER) > global genome nucleotide excision repair (GG-NER) (5):
p5.00_sc00004_p0354, p5.00_sc00315_p0007, p5.00_sc00084_p0010, p5.00_sc00010_p0050, p5.00_sc00001_p0887

DNA damage response > nucleotide excision repair (NER) > transcription-coupled nucleotide excision repair (TC-NER) (6):
- p5.00_sc00001_p0472
- p5.00_sc01017_p0002
- p5.00_sc00764_p0001
- p5.00_sc00074_p0093
- p5.00_sc00170_p0037
- p5.00_sc00764_p0002

DNA damage response > nucleotide excision repair (NER) > multi-functional TFIIh complex (13):
p5.00_sc00001_p0857, p5.00_sc00001_p0868, p5.00_sc00005_p0195, p5.00_sc00017_p0129, p5.00_sc00020_p0062, p5.00_sc00062_p0072, p5.00_sc00067_p0024, p5.00_sc00122_p0034, p5.00_sc00173_p0034, p5.00_sc00185_p0022, p5.00_sc00231_p0011, p5.00_sc00237_p0001, p5.00_sc00350_p0001

DNA damage response > nucleotide excision repair (NER) > XPF-ERCC1 DNA repair endonuclease complex (2):
p5.00_sc00016_p0184, p5.00_sc00023_p0182

DNA damage response > nucleotide excision repair (NER) > DNA repair endonuclease (XPG) (1):
- p5.00_sc00067_p0025
